UMP biosynthesis via de novo pathway in Intestinirhabdus alba

Class: Pyrimidine metabolism. Proteins placed by automatic annotation (unreviewed entries).

Sub-pathway: (S)-dihydroorotate from bicarbonate
Step 1 of 3: carbamoyl-phosphate synthase (glutamine-hydrolyzing) (EC 6.3.5.5); glutaminase (EC 3.5.1.2). Genes: carA (GJV78_02035, A0A6L6IHC7)
  hydrogencarbonate + L-glutamine + 2 ATP + H2O = carbamoyl phosphate + L-glutamate + 2 ADP + phosphate + 2 H(+) [RHEA:18633]
  L-glutamine + H2O = L-glutamate + NH4(+) [RHEA:15889]
Step 1 of 3: carbamoyl-phosphate synthase (glutamine-hydrolyzing) (EC 6.3.5.5); carbamoyl-phosphate synthase (ammonia) (EC 6.3.4.16). Genes: carB (GJV78_02040, A0A6L6IEM4)
  hydrogencarbonate + L-glutamine + 2 ATP + H2O = carbamoyl phosphate + L-glutamate + 2 ADP + phosphate + 2 H(+) [RHEA:18633]
  hydrogencarbonate + NH4(+) + 2 ATP = carbamoyl phosphate + 2 ADP + phosphate + 2 H(+) [RHEA:18029]
Step 2 of 3: aspartate carbamoyltransferase (EC 2.1.3.2). Genes: pyrB (GJV78_16705, A0A6L6IR56)
  carbamoyl phosphate + L-aspartate = N-carbamoyl-L-aspartate + phosphate + H(+) [RHEA:20013]
Step 3 of 3: dihydroorotase (EC 3.5.2.3). Genes: pyrC (GJV78_09955, A0A6L6IJ12)
  (S)-dihydroorotate + H2O = N-carbamoyl-L-aspartate + H(+) [RHEA:24296]

Sub-pathway: orotate from (S)-dihydroorotate (quinone route)
Step 1 of 1: dihydroorotate dehydrogenase (quinone) (EC 1.3.5.2). Genes: pyrD (GJV78_11020, A0A6L6ILF4)
  (S)-dihydroorotate + a quinone = orotate + a quinol [RHEA:30187]

Sub-pathway: UMP from orotate
Step 1 of 2: orotate phosphoribosyltransferase (EC 2.4.2.10). Genes: pyrE (GJV78_04560, A0A6L6II46)
  orotidine 5'-phosphate + diphosphate = orotate + 5-phospho-alpha-D-ribose 1-diphosphate [RHEA:10380]
Step 2 of 2: orotidine-5'-phosphate decarboxylase (EC 4.1.1.23). Genes: pyrF (GJV78_08785, A0A6L6IHI9)
  orotidine 5'-phosphate + H(+) = UMP + CO2 [RHEA:11596]
